Vitamin B6 metabolism in Dysgonomonas mossii DSM 22836
Subsystem of AGORA2 Dysgonomonas mossii DSM 22836, a genome-scale metabolic model of Dysgonomonas mossii DSM 22836, version 2.01. It holds 13 reactions and 11 genes.

1. Erythrose 4-phosphate dehydrogenase, EC 1.2.1.72
   D-Erythrose 4-phosphate + H2O + NAD+ <-> 4-Phospho-D-erythronate + 2 H+ + NADH  (cytosol)
   Genes: gap or gap
   MetaNetX MNXR1822

2. Erythronate 4-phosphate (4per) dehydrogenase, EC 1.1.1.290
   4-Phospho-D-erythronate + NAD+ <-> H+ + NADH + 2-Oxo-3-hydroxy-4-phosphobutanoate  (cytosol)
   Genes: pdxB
   MetaNetX MNXR4160

3. O-Phospho-4-hydroxy-L-threonine:2-oxoglutarate aminotransferase, EC 2.6.1.52
   L-glutamate + 2-Oxo-3-hydroxy-4-phosphobutanoate <-> 2-Oxoglutarate + O-Phospho-4-hydroxy-L-threonine  (cytosol)
   Genes: serC
   MetaNetX MNXR32039

4. 4-Hydroxy-L-threonine synthase, EC 4.2.3.1
   H2O + O-Phospho-4-hydroxy-L-threonine -> 4-Hydroxy-L-threonine + phosphate  (cytosol)
   Genes: thrC
   MetaNetX MNXR239

5. NAD-dependent threonine 4-phosphate dehydrogenase, EC 1.1.1.262
   NAD+ + O-Phospho-4-hydroxy-L-threonine <-> 2-Amino-3-oxo-4-phosphonooxybutyrate + H+ + NADH  (cytosol)
   Genes: pdxA
   MetaNetX MNXR85368

6. pyridoxine 5-phosphate synthase, EC 2.6.99.2
   3-Amino-2-oxopropyl phosphate + 1-deoxy-D-xylulose 5-phosphate -> 2 H2O + H+ + Pyridoxine 5-phosphate + phosphate  (cytosol)
   Genes: HMPREF9456_RS15625
   MetaNetX MNXR8716

7. Pyridoxine 5-Phosphate Oxidase, EC 1.4.3.5
   O2 + Pyridoxine 5-phosphate -> Hydrogen peroxide + Pyridoxal 5-phosphate  (cytosol)
   Genes: HMPREF9456_RS06315 or pdxH or HMPREF9456_RS13105 or HMPREF9456_RS09415
   MetaNetX MNXR4138

8. pyridoxine 5-phosphate oxidase (anaerboic, EC 1.4.3.5
   NAD+ + Pyridoxine 5-phosphate -> H+ + NADH + Pyridoxal 5-phosphate  (cytosol)

9. Pyridoxine biosynthesis glutamine amidotransferase, EC 2.4.2.-
   Glyceraldehyde 3-phosphate + L-glutamine + D-ribulose 5-phosphate(2-) -> L-glutamate + 3 H2O + H+ + phosphate + Pyridoxal 5-phosphate  (cytosol)
   MetaNetX MNXR79873

10. Pyridoxamine Kinase, EC 2.7.1.35
   ATP + Pyridoxamine -> ADP + H+ + Pyridoxamine 5-phosphate  (cytosol)
   Genes: pdxY
   Rhea 25107; KEGG R02493; MetaNetX MNXR103357

11. Pyridoxamine 5-Phosphate Oxidase, EC 1.4.3.5
   H2O + O2 + Pyridoxamine 5-phosphate -> Hydrogen peroxide + Ammonium + Pyridoxal 5-phosphate  (cytosol)
   Genes: HMPREF9456_RS13105 or pdxH or HMPREF9456_RS06315 or HMPREF9456_RS09415
   MetaNetX MNXR84084

12. Pyridoxal Kinase, EC 2.7.1.35
   ATP + Pyridoxal -> ADP + H+ + Pyridoxal 5-phosphate  (cytosol)
   Genes: pdxY
   Rhea 10227; KEGG R00174; MetaNetX MNXR103361

13. Pyridoxine Kinase, EC 2.7.1.35
   ATP + Pyridoxine -> ADP + H+ + Pyridoxine 5-phosphate  (cytosol)
   Genes: pdxY
   Rhea 25111; KEGG R01909; MetaNetX MNXR103362

Genes: thrC, gap, serC, HMPREF9456_RS06315, pdxH, HMPREF9456_RS13105, HMPREF9456_RS09415, HMPREF9456_RS15625, pdxB, pdxA, pdxY